# Chromatin organisation > chromatin structure > DNA wrapping > histone (H2B)

Organism: Medicago truncatula
Source: MapMan bin assignment (PLAZA 5.0)

Genes assigned to this bin (18):
Medtr1g068600 Medtr1g090780 Medtr1g492910 Medtr2g084480 Medtr4g063200 Medtr4g063220 Medtr4g063240 Medtr4g063270 Medtr4g063275 Medtr4g063990 Medtr4g064020 Medtr4g064983 Medtr4g070240 Medtr4g070245 Medtr4g071180 Medtr4g088025 Medtr7g099960 Medtr8g069990

Identifier: 12.1.1.2
Parent bin: Chromatin organisation > chromatin structure > DNA wrapping
